# Lipid metabolism > lipid trafficking > endoplasmic reticulum-plastid lipid transfer > TGD lipid importer complex > substrate binding component TGD2

Organism: Chenopodium quinoa
Source: MapMan bin assignment (PLAZA 5.0)

Genes assigned to this bin (2):
- AUR62038882
- LOC110727070 (protein TRIGALACTOSYLDIACYLGLYCEROL 2, chloroplastic-like)

Identifier: 5.8.2.2.2
Parent bin: Lipid metabolism > lipid trafficking > endoplasmic reticulum-plastid lipid transfer > TGD lipid importer complex
